A KEGG organism pathway
Organism: Roseicyclus elongatus (Prokaryotes > Bacteria > Alphaproteobacteria > Roseicyclus)
Derived from the reference map by orthology, which does not show that the pathway is active here.

## Reaction sequence 1
1. UDP-glucose => UDP-glucuronate. UDP-glucose + H2O + 2 NAD+ <=> UDP-glucuronate + 2 NADH + 2 H+ (R00286, EC 1.1.1.22). Catalysed by UDPglucose 6-dehydrogenase: roselon_01165, roselon_01348.
2. UDP-glucuronate <=> UDP-D-galacturonate (R01385, EC 5.1.3.6). Catalysed by UDP-glucuronate 4-epimerase: roselon_01191.

## Further reactions
* D-Glucuronolactone <=> D-Glucarate. D-Glucuronolactone + NAD+ + 2 H2O <=> D-Glucarate + NADH + H+ (R02957, EC 1.2.1.3). Catalysed by aldehyde dehydrogenase (NAD+): roselon_00796.
* 2,5-Dioxopentanoate <=> 2-Oxoglutarate. 2,5-Dioxopentanoate + NADP+ + H2O <=> 2-Oxoglutarate + NADPH + H+ (R00264, EC 1.2.1.3). Catalysed by aldehyde dehydrogenase (NAD+): roselon_00796.

The pathway described above: Ascorbate and aldarate metabolism - Roseicyclus elongatus
KEGG pathway red00053
Class: Metabolism > Carbohydrate metabolism

## Modules complete in this genome
* UDP-GlcA/GalA biosynthesis, UDP-Glc => UDP-GlcA => UDP-GalA (M00999)
